Organism: Oryza sativa ssp. japonica
Source: MapMan bin assignment (PLAZA 5.0)

Genes assigned to this bin (2):
- LOC4324146 (probable histone chaperone ASF1A)
- LOC4339550 (probable histone chaperone ASF1A)

MapMan bin: Chromatin organisation > histone chaperone activities > histone chaperone (ASF1)
Identifier: 12.2.4
Parent bin: Chromatin organisation > histone chaperone activities
